Organism: Kitasatospora viridis. Proteins placed by automatic annotation (unreviewed entries).

Member: beta-ketoacyl-[acyl-carrier-protein] synthase III (EC 2.3.1.180). Genes: fabH (FHX73_15264, A0A561SFM3), fabH (FHX73_13543, A0A561TTP9), fabH (FHX73_12166, A0A561TVB9), fabH (FHX73_113227, A0A561UJ59), fabH (FHX73_114074, A0A561ULG3)
  malonyl-[ACP] + acetyl-CoA + H(+) = 3-oxobutanoyl-[ACP] + CO2 + CoA [RHEA:12080]
Member: 3-oxoacyl-[acyl-carrier-protein] reductase (EC 1.1.1.100). Genes: FHX73_111031 (A0A561UD22)
  a (3R)-hydroxyacyl-[ACP] + NADP(+) = a 3-oxoacyl-[ACP] + NADPH + H(+) [RHEA:17397]
Member: beta-ketoacyl-[acyl-carrier-protein] synthase I (EC 2.3.1.41); beta-ketoacyl-[acyl-carrier-protein] synthase II (EC 2.3.1.179). Genes: FHX73_1310 (A0A561TS80), FHX73_114072 (A0A561ULH1)
  a fatty acyl-[ACP] + malonyl-[ACP] + H(+) = a 3-oxoacyl-[ACP] + holo-[ACP] + CO2 [RHEA:22836]
  (9Z)-hexadecenoyl-[ACP] + malonyl-[ACP] + H(+) = 3-oxo-(11Z)-octadecenoyl-[ACP] + holo-[ACP] + CO2 [RHEA:55040]
Other members. Genes: acpP (FHX73_12475, A0A561TW74), acpP (FHX73_12474, A0A561TW82), acpP (FHX73_114073, A0A561ULF5)

Pathway: fatty acid biosynthesis (lipid metabolism) in Kitasatospora viridis.
